# External stimuli response > light > UV-A/blue light > PLP-mediated photoperception

Organism: Populus trichocarpa
Source: MapMan bin assignment (PLAZA 5.0)

External stimuli response > light > UV-A/blue light > PLP-mediated photoperception > photoreceptor (PLP) (2):
LOC7460504 LOC7494795

Identifier: 26.1.2.4
Parent bin: External stimuli response > light > UV-A/blue light
Child terms with annotated genes: External stimuli response > light > UV-A/blue light > PLP-mediated photoperception > photoreceptor (PLP) (2)
